Exchange and demand reactions in Acetobacter sp. CAG:977 (metagenomic species pangenome msp_0895)
Subsystem of Gut microbiome atlas model msp_0895, a genome-scale metabolic model of Acetobacter sp. CAG:977 (metagenomic species pangenome msp_0895). It holds 133 reactions.

Boundary reactions, boundary, both ways: Cl-; Cu2+; Mg; Ca2+; H2O; H2; Fe2+; fe3; L-Alanine; L-Arginine; L-Asparagine; L-Aspartate; L-Cysteine; L-Glutamate; L-Glutamine; L-Histidine; L-Isoleucine; L-Leucine; L-Lysine; L-Methionine; L-Phenylalanine; L-Threonine; L-Tryptophan; L-Tyrosine; L-Valine; L-Proline; Mn2+; Co2+; Folate; H+; Zn2+; L-Serine.

Boundary reactions, boundary, enters the system: Sulfate; Phosphate; O2; D-Glucose; Adenosine; AMP; Deoxyadenosine; Deoxycytidine; D-Ribose; Heme; HYXN; Inosine; Maltose; Niacin; Pyridoxal; Riboflavin; Sucrose; Thymidine; Thyminose; Uracil; Uridine; PAN; D-Mannose; beta D-Galactose; Starch; Melibiose.

Boundary reactions, boundary, closed by default: NH3; Nitrite; Amylotriose; BIOT; Cytidine; Cytosine; D-Alanine; Deoxyguanosine; Deoxyinosine; Deoxyuridine; D-Serine; GLUM; Glycerol; GSH; Guanine; Homocysteine; L-Inositol; Ornithine; PPi; XAN; 5'-Deoxyadenosine; Citrate; Cys-Gly; Glycine; Glycolaldehyde; Maltohexaose; Methanol; N-Acetyl-D-glucosamine; PM; Putrescine; Spermidine; Thiamin; TRHL; Oxidized glutathione; Adenine; Nicotinamide; 4-Hydroxybenzoate; D-Glutamate; Nitrate; N-Acetyl-D-mannosamine; Siroheme; Menaquinone 7; 2-Demethylmenaquinone 8; Menaquinone 8; Ubiquinone-8; ABEE; Neu5Ac; Nicotinamide ribonucleotide; 1,2-Diacyl-sn-glycerol dioctadecanoyl; D-Fructose; L-Fucose; Amylose; Melitose; H2O2; NO; Sulfite.

Boundary reactions, boundary, leaves the system: Biomass; D-Lactate; Ethanol; Formate; L-Lactate; Propionate; CO2; Acetate; Succinate; (S,S)-2,3-Butanediol; BDOH; H2S; Acetaldehyde; Choline; Acetoacetate; Fumarate; indol; Isovaleric acid; Nitrous oxide.